Pyridoxal 5'-phosphate salvage in Aquibium oceanicum

Class: Cofactor metabolism. Proteins placed by automatic annotation (unreviewed entries).

Sub-pathway: pyridoxal 5'-phosphate from pyridoxine 5'-phosphate
Step 1 of 1: pyridoxal 5'-phosphate synthase (EC 1.4.3.5). Genes: pdxH (BSQ44_07230, A0A1L3SP71)
  pyridoxine 5'-phosphate + O2 = pyridoxal 5'-phosphate + H2O2 [RHEA:15149]
  pyridoxamine 5'-phosphate + O2 + H2O = pyridoxal 5'-phosphate + H2O2 + NH4(+) [RHEA:15817]
